Glycogen biosynthesis in Candidatus Pantoea deserta

Class: Glycan biosynthesis. Proteins placed by automatic annotation (unreviewed entries).

Member: glucose-1-phosphate adenylyltransferase (EC 2.7.7.27). Genes: glgC (BBB56_09150, A0A3N4NZH9)
  alpha-D-glucose 1-phosphate + ATP + H(+) = ADP-alpha-D-glucose + diphosphate [RHEA:12120]
Member: starch synthase (EC 2.4.1.21). Genes: glgA (BBB56_09145, A0A3N4PPF9)
  [(1->4)-alpha-D-glucosyl](n) + ADP-alpha-D-glucose = [(1->4)-alpha-D-glucosyl](n+1) + ADP + H(+) [RHEA:18189]
Other members. Genes: glgB (BBB56_09160, A0A3N4P9N6)
